Thiamine diphosphate biosynthesis in Kocuria turfanensis

Class: Cofactor biosynthesis. Proteins placed by automatic annotation (unreviewed entries).

Sub-pathway: 4-amino-2-methyl-5-diphosphomethylpyrimidine from 5-amino-1-(5-phospho-D-ribosyl)imidazole
Step 2 of 3: hydroxymethylpyrimidine kinase (EC 2.7.1.49); phosphooxymethylpyrimidine kinase (EC 2.7.4.7). Genes: KTU01_03760 (A0A512I987)
  4-amino-5-hydroxymethyl-2-methylpyrimidine + ATP = 4-amino-2-methyl-5-(phosphooxymethyl)pyrimidine + ADP + H(+) [RHEA:23096]
  4-amino-2-methyl-5-(phosphooxymethyl)pyrimidine + ATP = 4-amino-2-methyl-5-(diphosphooxymethyl)pyrimidine + ADP [RHEA:19893]

Sub-pathway: 4-methyl-5-(2-phosphoethyl)-thiazole from 5-(2-hydroxyethyl)-4-methylthiazole
Step 1 of 1: hydroxyethylthiazole kinase (EC 2.7.1.50). Genes: thiM (KTU01_03740, A0A512I986)
  5-(2-hydroxyethyl)-4-methylthiazole + ATP = 4-methyl-5-(2-phosphooxyethyl)-thiazole + ADP + H(+) [RHEA:24212]

Sub-pathway: thiamine phosphate from 4-amino-2-methyl-5-diphosphomethylpyrimidine and 4-methyl-5-(2-phosphoethyl)-thiazole
Step 1 of 1: thiamine phosphate synthase (EC 2.5.1.3). Genes: thiE (KTU01_33520, A0A512IHN6)
  4-methyl-5-(2-phosphooxyethyl)-thiazole + 4-amino-2-methyl-5-(diphosphooxymethyl)pyrimidine + H(+) = thiamine phosphate + diphosphate [RHEA:22328]
  2-[(2R,5Z)-2-carboxy-4-methylthiazol-5(2H)-ylidene]ethyl phosphate + 4-amino-2-methyl-5-(diphosphooxymethyl)pyrimidine + 2 H(+) = thiamine phosphate + CO2 + diphosphate [RHEA:47844]
  2-(2-carboxy-4-methylthiazol-5-yl)ethyl phosphate + 4-amino-2-methyl-5-(diphosphooxymethyl)pyrimidine + 2 H(+) = thiamine phosphate + CO2 + diphosphate [RHEA:47848]
Step 1 of 1: thiamine phosphate synthase (EC 2.5.1.3). Genes: thiE (KTU01_03750, A0A512I967)
  2-[(2R,5Z)-2-carboxy-4-methylthiazol-5(2H)-ylidene]ethyl phosphate + 4-amino-2-methyl-5-(diphosphooxymethyl)pyrimidine + 2 H(+) = thiamine phosphate + CO2 + diphosphate [RHEA:47844]
  2-(2-carboxy-4-methylthiazol-5-yl)ethyl phosphate + 4-amino-2-methyl-5-(diphosphooxymethyl)pyrimidine + 2 H(+) = thiamine phosphate + CO2 + diphosphate [RHEA:47848]
  4-methyl-5-(2-phosphooxyethyl)-thiazole + 4-amino-2-methyl-5-(diphosphooxymethyl)pyrimidine + H(+) = thiamine phosphate + diphosphate [RHEA:22328]

Sub-pathway: thiamine diphosphate from thiamine phosphate
Step 1 of 1: thiamine-phosphate kinase (EC 2.7.4.16). Genes: thiL (KTU01_02850, A0A512I8X9)
  thiamine phosphate + ATP = thiamine diphosphate + ADP [RHEA:15913]

Not placed at a step:
Member: pyridoxal kinase (EC 2.7.1.35). Genes: KTU01_06750 (A0A512IA24)
  pyridoxal + ATP = pyridoxal 5'-phosphate + ADP + H(+) [RHEA:10224]
Member: thiazole synthase (EC 2.8.1.10). Genes: thiG (KTU01_33550, A0A512IHP9)
  [ThiS sulfur-carrier protein]-C-terminal-Gly-aminoethanethioate + 2-iminoacetate + 1-deoxy-D-xylulose 5-phosphate = [ThiS sulfur-carrier protein]-C-terminal Gly-Gly + 2-[(2R,5Z)-2-carboxy-4-methylthiazol-5(2H)-ylidene]ethyl phosphate + 2 H2O + H(+) [RHEA:26297]
